Pathway: Protein export - Nocardioides bizhenqiangii
KEGG pathway nbi03060
Organism: Nocardioides bizhenqiangii (Prokaryotes > Bacteria > Actinomycetota > Nocardioides)
Genes are placed on KEGG's reference pathway by orthology. The organism may not use every step.
Only part of this genome's gene assignments is listed here.
Class: Genetic Information Processing > Folding, sorting and degradation

[Genes]
SHK19_13910: ArsA family ATPase [K01551; EC 7.3.2.7, 7.3.-.-]
ffs (SHK19_01190): signal recognition particle 4.5S RNA [K01983]
secA (SHK19_06075): (GenBank) preprotein translocase subunit SecA [K03070; EC 7.4.2.8]
secE (SHK19_02230): preprotein translocase subunit SecE [K03073]
secF (SHK19_10315): preprotein translocase subunit SecF [K03074]
secG (SHK19_12030): preprotein translocase subunit SecG [K03075]
secY (SHK19_04280): preprotein translocase subunit SecY [K03076]
lepB (SHK19_07745): (GenBank) signal peptidase I [K03100; EC 3.4.21.89]
lspA (SHK19_13615): (GenBank) signal peptidase II [K03101; EC 3.4.23.36]
ffh (SHK19_07670): (GenBank) signal recognition particle protein [K03106; EC 3.6.5.4]
ftsY (SHK19_07645): fused signal recognition particle receptor [K03110]
tatA (SHK19_11390): sec-independent protein translocase protein TatA [K03116]
tatC (SHK19_11385): sec-independent protein translocase protein TatC [K03118]
yajC (SHK19_10305): preprotein translocase subunit YajC [K03210]
yidC (SHK19_22070): YidC/Oxa1 family membrane protein insertase [K03217]
